Organism: Desulfofundulus salinus. Proteins placed by automatic annotation (unreviewed entries).

Member: trehalose-phosphatase (EC 3.1.3.12). Genes: otsB (D7024_10530, A0A494X3D3)
  alpha,alpha-trehalose 6-phosphate + H2O = alpha,alpha-trehalose + phosphate [RHEA:23420]

Pathway: trehalose biosynthesis (glycan biosynthesis) in Desulfofundulus salinus.
